Organism: Secale cereale
Source: MapMan bin assignment (PLAZA 5.0)

Genes assigned to this bin (2):
- GWHGASIY005654
- GWHGASIY005650

MapMan bin: Chromatin organisation > nucleosome remodeling > other chromatin remodeling activities > SSO1653-like group > chromatin remodeling factor (Mot1)
Identifier: 12.4.8.2.2
Parent bin: Chromatin organisation > nucleosome remodeling > other chromatin remodeling activities > SSO1653-like group
